One subsystem of AGORA2 Helicobacter pylori 26695 1MET, a genome-scale metabolic model of Helicobacter pylori 26695 1MET, version 2.01: 8 reactions and 7 genes.
Reactions are grouped by the subsystem they have in other AGORA2 strains.

reaction | equation | compartment | EC | gene rule | PMID
L-methionine-S-oxide reductase, reversible | L-Methionine Sulfoxide + Reduced thioredoxin ⇌ H2O + L-methionine + Oxidized thioredoxin | cytoplasm | 1.8.4.13, 1.8.4.14 | Helicobacter_pylori_26695_1MET__.RAST.CDS.237 | -
Methionine Adenosyltransferase | ATP + H2O + L-methionine → S-Adenosyl-L-methionine + phosphate + Diphosphate | cytoplasm | 2.5.1.6 | Helicobacter_pylori_26695_1MET__.RAST.CDS.207 | -
S-ribosylhomocysteine cleavage enzyme | S-Ribosyl-L-homocysteine → 4,5-dihydroxy-2,3-pentanedione + L-homocysteine | cytoplasm | 4.4.1.21 | Helicobacter_pylori_26695_1MET__.RAST.CDS.111 | -
Cystathionine Beta-Synthase | L-homocysteine + L-serine → L-cystathionine + H2O | cytoplasm | 4.2.1.22 | Helicobacter_pylori_26695_1MET__.RAST.CDS.113 | -
Cystathionine G-Lyase | L-cystathionine + H2O → 2-Oxobutanoate + L-cysteine + Ammonium | cytoplasm | 4.4.1.1 | Helicobacter_pylori_26695_1MET__.RAST.CDS.112 | -
Cysteine Desulfhydrase | L-cysteine + H2O → Hydrogen sulfide + Ammonium + Pyruvate | cytoplasm | 4.4.1.1 | Helicobacter_pylori_26695_1MET__.RAST.CDS.112 | -
Serine acetyltransferase (EC 2.3.1.30) | Acetyl-CoA + L-serine → O-Acetyl-L-serine + CoA | cytoplasm | 2.3.1.30 | Helicobacter_pylori_26695_1MET__.RAST.CDS.1270 | -
L-Serine Ammonia-Lyase Ec:4.3.1.17 | L-serine → Ammonium + Pyruvate | cytoplasm | 4.3.1.17 | Helicobacter_pylori_26695_1MET__.RAST.CDS.140 and Helicobacter_pylori_26695_1MET__.RAST.CDS.140 | -

Subsystem: Methionine and cysteine metabolism